Amino Acid Metabolism in Alkaliphilus peptidifermentans DSM 18978
Subsystem of EMBL GEMs Alkaliphilus peptidifermentans DSM 18978, a genome-scale metabolic model of Alkaliphilus peptidifermentans DSM 18978. It holds 3 reactions and 4 genes.
The model file names no subsystems; reactions are grouped by the subsystem or pathway that their identifiers have in BiGG, VMH, KEGG or MetaCyc, so a group may be only a fragment of its pathway.

1. Phenylacetate-CoA ligase (hydroxyphenylacetate) (PACCOAL2), EC 6.2.1.-
   ATP + CoA + 4-Hydroxyphenylacetate -> AMP + Diphosphate + 4 Hydroxyphenylacetyl CoA C29H42N7O18P3S  (cytosol)

2. Pyridoxal-5-phosphate synthase (PLPS)
   Glyceraldehyde 3-phosphate + L-Glutamine + Alpha-D-Ribose 5-phosphate -> L-Glutamate + H+ + 3 H2O + Phosphate + Pyridoxal 5'-phosphate  (cytosol)
   Genes: WP_091542240.1 and WP_091542242.1

3. Ornithine transacetylase (ORNTAC), EC 2.3.1.35
   N2-Acetyl-L-ornithine + L-Glutamate <-> N-Acetyl-L-glutamate + Ornithine  (cytosol)
   Genes: WP_091543058.1 or WP_091546595.1